# Steroid degradation - Aromatoleum aromaticum
KEGG pathway eba00984
Organism: Aromatoleum aromaticum (Prokaryotes > Bacteria > Betaproteobacteria > Aromatoleum)
Projected from a reference pathway through KEGG orthologs, so not all of it need apply to this organism.
Class: Metabolism > Xenobiotics biodegradation and metabolism

## Reactions
* Androstenedione => Androsta-1,4-diene-3,17-dione. Androstenedione + Acceptor <=> Androsta-1,4-diene-3,17-dione + Reduced acceptor (R09884, EC 1.3.99.4). Catalysed by 3-oxosteroid 1-dehydrogenase: p2A2, p2A323.
* 3-[(3aS,4S,5R,7aS)-5-Hydroxy-7a-methyl-1-oxooctahydro-1H-inden-4-yl]-3-oxopropanoyl-CoA => Acetyl-CoA + (3aS,4S,5R,7aS)-5-Hydroxy-7a-methyl-1-oxooctahydro-1H-indene-4-carboxyl-CoA. 3-[(3aS,4S,5R,7aS)-5-Hydroxy-7a-methyl-1-oxooctahydro-1H-inden-4-yl]-3-oxopropanoyl-CoA + CoA <=> (3aS,4S,5R,7aS)-5-Hydroxy-7a-methyl-1-oxooctahydro-1H-indene-4-carboxyl-CoA + Acetyl-CoA (R13479, EC 2.3.1.16). Catalysed by acetyl-CoA acyltransferase: ebA2314, ditO (p2A394).
* 9-Carboxy-6-methyl-3,7-dioxononanoyl-CoA => Acetyl-CoA + 7-Carboxy-4-methyl-5-oxoheptanoyl-CoA. 9-Carboxy-6-methyl-3,7-dioxononanoyl-CoA + CoA <=> 7-Carboxy-4-methyl-5-oxoheptanoyl-CoA + Acetyl-CoA (R13483, EC 2.3.1.16). Catalysed by acetyl-CoA acyltransferase: ebA2314, ditO.
* (25R)-3-Oxocholest-4-en-26-oyl-CoA <=> (25S)-3-Oxocholest-4-en-26-oyl-CoA (R13462, EC 5.1.99.4). Catalysed by alpha-methylacyl-CoA racemase: caiB (ebA3792), ebA5643.
* 3,24-Dioxocholest-4-en-26-oyl-CoA => Propanoyl-CoA + 3-Oxochol-4-en-24-oyl-CoA. 3,24-Dioxocholest-4-en-26-oyl-CoA + CoA <=> 3-Oxochol-4-en-24-oyl-CoA + Propanoyl-CoA (R13467, EC 2.3.1.16). Catalysed by acetyl-CoA acyltransferase: ebA2314, ditO.
* 3,22-Dioxochol-4-en-24-oyl-CoA => Acetyl-CoA + 3-Oxopregnene-20-carboxyl-CoA. 3,22-Dioxochol-4-en-24-oyl-CoA + CoA <=> 3-Oxopregnene-20-carboxyl-CoA + Acetyl-CoA (R13471, EC 2.3.1.16). Catalysed by acetyl-CoA acyltransferase: ebA2314, ditO.
